Pathway: Cyanoamino acid metabolism - Serratia sarumanii
KEGG pathway ssar00460
Organism: Serratia sarumanii (Prokaryotes > Bacteria > Enterobacteria > Serratia)
Projected from a reference pathway through KEGG orthologs, so not all of it need apply to this organism.
Only part of this genome's gene assignments is listed here.
Class: Metabolism > Metabolism of other amino acids

Reactions
- L-Aspartate => L-Asparagine. ATP + L-Aspartate + Ammonia <=> AMP + Diphosphate + L-Asparagine (R00483, EC 6.3.1.1). Catalysed by aspartate--ammonia ligase: asnA (SSARUM_004775).
- L-Asparagine => L-Aspartate. L-Asparagine + H2O <=> L-Aspartate + Ammonia (R00485, EC 3.5.1.1). Catalysed by L-asparaginase: ansB (SSARUM_001657), ansA (SSARUM_002651); L-asparaginase / beta-aspartyl-peptidase: SSARUM_001479.
- 3-Cyano-L-alanine => gamma-Glutamyl-beta-cyanoalanine. 3-Cyano-L-alanine + L-Glutamate <=> gamma-Glutamyl-beta-cyanoalanine + H2O (R03970, EC 2.3.2.2). Catalysed by gamma-glutamyltranspeptidase / glutathione hydrolase: ggt (SSARUM_000945), ggt (SSARUM_002404).
- 3-Aminopropiononitrile => gamma-Glutamyl-beta-aminopropiononitrile. 3-Aminopropiononitrile + L-Glutamate <=> gamma-Glutamyl-beta-aminopropiononitrile + H2O (R03971, EC 2.3.2.2). Catalysed by gamma-glutamyltranspeptidase / glutathione hydrolase: ggt.
- Dhurrin => (S)-4-Hydroxymandelonitrile. Dhurrin + H2O <=> (S)-4-Hydroxymandelonitrile + beta-D-Glucose (R10035, EC 3.2.1.21). Catalysed by beta-glucosidase: bglX (SSARUM_001293).
- Glycine <=> L-Serine. 5,10-Methylenetetrahydrofolate + Glycine + H2O <=> Tetrahydrofolate + L-Serine (R00945, EC 2.1.2.1). Catalysed by glycine hydroxymethyltransferase: SSARUM_003621.
- Prunasin => Mandelonitrile. Prunasin + H2O <=> Mandelonitrile + D-Glucose (R02558, EC 3.2.1.21). Catalysed by beta-glucosidase: bglX.
- Amygdalin => Prunasin. Prunasin + D-Glucose <=> Amygdalin + H2O (R02985, EC 3.2.1.21). Catalysed by beta-glucosidase: bglX.
- Lotaustralin => (2R)-2-Hydroxy-2-methylbutanenitrile. Lotaustralin + H2O <=> (2R)-2-Hydroxy-2-methylbutanenitrile + beta-D-Glucose (R10039, EC 3.2.1.21). Catalysed by beta-glucosidase: bglX.
- Linamarin => Acetone cyanohydrin. Linamarin + H2O <=> Acetone cyanohydrin + beta-D-Glucose (R10040, EC 3.2.1.21). Catalysed by beta-glucosidase: bglX.
